A KEGG organism pathway
Organism: Mucilaginibacter daejeonensis (Prokaryotes > Bacteria > Bacteroidota > Mucilaginibacter)
Genes are placed on KEGG's reference pathway by orthology. The organism may not use every step.

## Reaction sequence 1
1. Acetyl-CoA <=> Acetyl phosphate. Acetyl-CoA + Orthophosphate <=> CoA + Acetyl phosphate (R00230, EC 2.3.1.8). Catalysed by phosphate acetyltransferase: pta (LLH06_17660).
2. Acetyl phosphate <=> Acetate. ATP + Acetate <=> ADP + Acetyl phosphate (R00315, EC 2.7.2.1). Catalysed by acetate kinase: LLH06_17670.

## Further reactions
Taurine => 5-L-Glutamyl-taurine. (5-L-Glutamyl)-peptide + Taurine <=> Peptide + 5-L-Glutamyl-taurine (R01687, EC 2.3.2.2). Catalysed by gamma-glutamyltranspeptidase / glutathione hydrolase: ggt (LLH06_05040).
L-Alanine <=> Pyruvate. L-Alanine + NAD+ + H2O <=> Pyruvate + Ammonia + NADH + H+ (R00396, EC 1.4.1.1). Catalysed by alanine dehydrogenase: LLH06_20185.

The pathway described above: Taurine and hypotaurine metabolism - Mucilaginibacter daejeonensis
KEGG pathway mdj00430
Class: Metabolism > Metabolism of other amino acids

## Modules complete in this genome
Phosphate acetyltransferase-acetate kinase pathway, acetyl-CoA => acetate (M00579)
